Cobalamin transport and metabolism - Sporomusa sphaeroides
KEGG pathway ssph04980
Organism: Sporomusa sphaeroides (Prokaryotes > Bacteria > other Bacillota > Sporomusa)
Genes are placed on KEGG's reference pathway by orthology. The organism may not use every step.
Class: Organismal Systems > Digestive system

Interactions and regulation (reference wiring, genes placed by orthology):
  yvqK activates Cob(II)alamin by binding.
  Cobamide coenzyme binds SPSPH_014520 [MMAA].

Genes:
  yvqK (SPSPH_022090): (GenBank) Corrinoid adenosyltransferase [K00798; EC 2.5.1.17]
  SPSPH_014520: putative GTPase [K07588; EC 3.6.5.-]
  acsE_2 (SPSPH_006220): (GenBank) 5-methyltetrahydrofolate:corrinoid/iron-sulfur protein co-methyltransferase [K00548; EC 2.1.1.13]
  acsE_3 (SPSPH_008920): (GenBank) 5-methyltetrahydrofolate:corrinoid/iron-sulfur protein co-methyltransferase [K00548; EC 2.1.1.13]
  glmS_4 (SPSPH_027010): (GenBank) Glutamate mutase sigma subunit [K00548; EC 2.1.1.13]
  acsE_5 (SPSPH_027020): (GenBank) 5-methyltetrahydrofolate:corrinoid/iron-sulfur protein co-methyltransferase [K00548; EC 2.1.1.13]
  acsE_6 (SPSPH_029030): (GenBank) 5-methyltetrahydrofolate:corrinoid/iron-sulfur protein co-methyltransferase [K00548; EC 2.1.1.13]
  acsE_7 (SPSPH_029800): (GenBank) 5-methyltetrahydrofolate:corrinoid/iron-sulfur protein co-methyltransferase [K00548; EC 2.1.1.13]
  SPSPH_029920: methyltetrahydrofolate cobalamin methyltransferase [K00548; EC 2.1.1.13]
  acsE_9 (SPSPH_031020): (GenBank) 5-methyltetrahydrofolate:corrinoid/iron-sulfur protein co-methyltransferase [K00548; EC 2.1.1.13]
  acsE_10 (SPSPH_031250): (GenBank) 5-methyltetrahydrofolate:corrinoid/iron-sulfur protein co-methyltransferase [K00548; EC 2.1.1.13]
  metH_13 (SPSPH_036220): (GenBank) Methionine synthase [K00548; EC 2.1.1.13]
  acsE_12 (SPSPH_037550): (GenBank) 5-methyltetrahydrofolate:corrinoid/iron-sulfur protein co-methyltransferase [K00548; EC 2.1.1.13]
  acsE_13 (SPSPH_038100): (GenBank) 5-methyltetrahydrofolate:corrinoid/iron-sulfur protein co-methyltransferase [K00548; EC 2.1.1.13]
  metH_18 (SPSPH_046520): (GenBank) Methionine synthase [K00548; EC 2.1.1.13]
